Organism: Platysteira castanea. Proteins placed by automatic annotation (unreviewed entries).

Member: hyaluronan synthase (EC 2.4.1.212). Genes: Has2 (DYACAS_R12776, A0A7K5VCL5)
  [hyaluronan](n) + UDP-N-acetyl-alpha-D-glucosamine = N-acetyl-beta-D-glucosaminyl-(1->4)-[hyaluronan](n) + UDP + H(+) [RHEA:20465]
  N-acetyl-beta-D-glucosaminyl-(1->4)-[hyaluronan](n) + UDP-alpha-D-glucuronate = [hyaluronan](n+1) + UDP + H(+) [RHEA:12528]

Pathway: hyaluronan biosynthesis (glycan biosynthesis) in Platysteira castanea.
